Beta oxidation of even-chain fatty acids (peroxisomal) in Cynoglossus semilaevis
Subsystem of 244447 (GEMsforTrophicLevels), a genome-scale metabolic model of Cynoglossus semilaevis. It holds 50 reactions and 9 genes.

1. HMR 3053 (HMR_3053)
   12,15,18,21-tetracosatetraenoyl-CoA + 11 CoA + 11 H2O + 11 NAD+ + 7 O2 => 12 acetyl-CoA + 11 H+ + 7 H2O2 + 11 NADH  (peroxisome)

2. HMR 3054 (HMR_3054)
   (9Z,12Z,15Z,18Z,21Z)-tetracosapentaenoyl-CoA + 11 CoA + 11 H2O + 11 NAD+ + 6 O2 => 12 acetyl-CoA + 11 H+ + 6 H2O2 + 11 NADH  (peroxisome)

3. HMR 3055 (HMR_3055)
   (9Z,12Z,15Z,18Z)-tetracosatetraenoyl-CoA + 11 CoA + 11 H2O + 11 NAD+ + 11 O2 => 12 acetyl-CoA + 3 H+ + 11 H2O2 + 11 NADH  (peroxisome)

4. Acyl Coenzyme A Oxidase (HMR_3057), EC 1.3.3.6
   hexacosanoyl-CoA + O2 => (2E)-hexacosenoyl-CoA + H2O2  (peroxisome)
   Genes: acox1 or acox3
   Evidence: PMID 7876265, 17458872

5. Enoyl Coenzyme A Hydratase (HMR_3058), EC 4.2.1.17
   (2E)-hexacosenoyl-CoA + H2O => 3-hydroxyhexacosanoyl-CoA  (peroxisome)
   Genes: hadhab and ehhadh and eci1 and eci2
   Evidence: PMID 16385454, 8902629, 9089413

6. 3-Hydroxyacyl Coenzyme A Dehydrogenase (HMR_3059), EC 1.1.1.35, 1.1.1.211
   3-hydroxyhexacosanoyl-CoA + NAD+ => 3-oxohexacosanoyl-CoA + H+ + NADH  (peroxisome)
   Genes: acaa1 and ehhadh and hsd17b4
   Evidence: PMID 16385454, 8902629, 9089413

7. HMR_3060, EC 2.3.1.16
   3-oxohexacosanoyl-CoA + CoA => acetyl-CoA + tetracosanoyl-CoA  (peroxisome)
   Genes: acaa1 and myo5b
   Evidence: PMID 1679347

8. Acyl Coenzyme A Oxidase (HMR_3062), EC 1.3.3.6
   O2 + tetracosanoyl-CoA => (2E)-tetracosenoyl-CoA + H2O2  (peroxisome)
   Genes: acox1 or acox3

9. Enoyl Coenzyme A Hydratase (HMR_3063), EC 4.2.1.17
   (2E)-tetracosenoyl-CoA + H2O => 3-hydroxytetracosanoyl-CoA  (peroxisome)
   Genes: hadhab and ehhadh and eci1 and eci2

10. 3-Hydroxyacyl Coenzyme A Dehydrogenase (HMR_3064), EC 1.1.1.35, 1.1.1.211
   3-hydroxytetracosanoyl-CoA + NAD+ => 3-oxotetracosanoyl-CoA + H+ + NADH  (peroxisome)
   Genes: acaa1 and ehhadh and hsd17b4

11. Acetyl Coenzyme A C-Acyltransferase (HMR_3065), EC 2.3.1.16
   3-oxotetracosanoyl-CoA + CoA => acetyl-CoA + docosanoyl-CoA  (peroxisome)
   Genes: acaa1 and myo5b

12. Acyl Coenzyme A Oxidase (HMR_3066), EC 1.3.3.6
   docosanoyl-CoA + O2 => (2E)-docosenoyl-CoA + H2O2  (peroxisome)
   Genes: acox1 or acox3

13. Enoyl Coenzyme A Hydratase (HMR_3067), EC 4.2.1.17
   (2E)-docosenoyl-CoA + H2O => 3-hydroxydocosanoyl-CoA  (peroxisome)
   Genes: hadhab and ehhadh and eci1 and eci2

14. 3-Hydroxyacyl Coenzyme A Dehydrogenase (HMR_3068), EC 1.1.1.35, 1.1.1.211
   3-hydroxydocosanoyl-CoA + NAD+ => 3-oxodocosanoyl-CoA + H+ + NADH  (peroxisome)
   Genes: acaa1 and ehhadh and hsd17b4

15. Acetyl Coenzyme A C-Acyltransferase (HMR_3069), EC 2.3.1.16
   3-oxodocosanoyl-CoA + CoA => acetyl-CoA + eicosanoyl-CoA  (peroxisome)
   Genes: acaa1 and myo5b

16. Acyl Coenzyme A Oxidase (HMR_3070), EC 1.3.3.6
   eicosanoyl-CoA + O2 => (2E)-eicosenoyl-CoA + H2O2  (peroxisome)
   Genes: acox1 or acox3

17. Enoyl Coenzyme A Hydratase (HMR_3071), EC 4.2.1.17
   (2E)-eicosenoyl-CoA + H2O => 3-hydroxyeicosanoyl-CoA  (peroxisome)
   Genes: hadhab and ehhadh and eci1 and eci2

18. 3-Hydroxyacyl Coenzyme A Dehydrogenase (HMR_3072), EC 1.1.1.35, 1.1.1.211
   3-hydroxyeicosanoyl-CoA + NAD+ => 3-oxoeicosanoyl-CoA + H+ + NADH  (peroxisome)
   Genes: acaa1 and ehhadh and hsd17b4

19. Acetyl Coenzyme A C-Acyltransferase (HMR_3073), EC 2.3.1.16
   3-oxoeicosanoyl-CoA + CoA => acetyl-CoA + stearoyl-CoA  (peroxisome)
   Genes: acaa1 and myo5b

20. HMR_3074, EC 1.3.3.6
   O2 + stearoyl-CoA => (2E)-octadecenoyl-CoA + H2O2  (peroxisome)
   Genes: acox1 or acox3

21. Enoyl Coenzyme A Hydratase (HMR_3075), EC 4.2.1.17
   (2E)-octadecenoyl-CoA + H2O => 3-hydroxyoctadecanoyl-CoA  (peroxisome)
   Genes: hadhab and ehhadh and eci1 and eci2

22. 3-Hydroxyacyl Coenzyme A Dehydrogenase (HMR_3076), EC 1.1.1.35, 1.1.1.211
   3-hydroxyoctadecanoyl-CoA + NAD+ => 3-oxooctadecanoyl-CoA + H+ + NADH  (peroxisome)
   Genes: acaa1 and ehhadh and hsd17b4

23. HMR_3077, EC 2.3.1.16
   3-oxooctadecanoyl-CoA + CoA => acetyl-CoA + palmitoyl-CoA  (peroxisome)
   Genes: acaa1 and myo5b

24. HMR_3078, EC 1.3.3.6
   O2 + palmitoyl-CoA => (2E)-hexadecenoyl-CoA + H2O2  (peroxisome)
   Genes: acox1 or acox3
   Evidence: PMID 17603022, 6240978, 7876265

25. HMR_3079, EC 4.2.1.17
   (2E)-hexadecenoyl-CoA + H2O => (S)-3-hydroxyhexadecanoyl-CoA  (peroxisome)
   Genes: hadhab and ehhadh and eci1 and eci2
   Evidence: PMID 8012501, 8188243

26. HMR_3080, EC 1.1.1.35, 1.1.1.211
   (S)-3-hydroxyhexadecanoyl-CoA + NAD+ => 3-oxopalmitoyl-CoA + H+ + NADH  (peroxisome)
   Genes: acaa1 and ehhadh and hsd17b4
   Evidence: PMID 10231530, 10329704, 1550553, 1651711, 7150615, 8188243, 8687463, 9553139

27. HMR_3081, EC 2.3.1.16
   3-oxopalmitoyl-CoA + CoA => acetyl-CoA + myristoyl-CoA  (peroxisome)
   Genes: acaa1 and myo5b
   Evidence: PMID 10706581, 1121274, 1679347, 3194209, 6378901, 8241273

28. HMR_3082, EC 1.3.3.6
   myristoyl-CoA + O2 => (2E)-tetradecenoyl-CoA + H2O2  (peroxisome)
   Genes: acox1 or acox3
   Evidence: PMID 17603022, 6240978, 7876265

29. HMR_3083, EC 4.2.1.17
   (2E)-tetradecenoyl-CoA + H2O => (S)-3-hydroxytetradecanoyl-CoA  (peroxisome)
   Genes: hadhab and ehhadh and eci1 and eci2
   Evidence: PMID 8012501, 8188243

30. HMR_3084, EC 1.1.1.35, 1.1.1.211
   (S)-3-hydroxytetradecanoyl-CoA + NAD+ => 3-oxotetradecanoyl-CoA + H+ + NADH  (peroxisome)
   Genes: acaa1 and ehhadh and hsd17b4
   Evidence: PMID 10231530, 10329704, 1550553, 1651711, 7150615, 8188243, 8687463, 9553139

31. HMR_3085, EC 2.3.1.16
   3-oxotetradecanoyl-CoA + CoA => acetyl-CoA + lauroyl-CoA  (peroxisome)
   Genes: acaa1 and myo5b
   Evidence: PMID 1121274, 1679347, 3194209, 6378901, 8241273

32. HMR_3086, EC 1.3.3.6
   lauroyl-CoA + O2 => (2E)-dodecenoyl-CoA + H2O2  (peroxisome)
   Genes: acox1 or acox3
   Evidence: PMID 17603022, 6240978, 7876265

33. HMR_3087, EC 4.2.1.17
   (2E)-dodecenoyl-CoA + H2O => (S)-3-hydroxydodecanoyl-CoA  (peroxisome)
   Genes: hadhab and ehhadh and eci1 and eci2
   Evidence: PMID 8012501, 8188243

34. HMR_3088, EC 1.1.1.35, 1.1.1.211
   (S)-3-hydroxydodecanoyl-CoA + NAD+ => 3-oxododecanoyl-CoA + H+ + NADH  (peroxisome)
   Genes: acaa1 and ehhadh and hsd17b4
   Evidence: PMID 10231530, 10329704, 1550553, 1651711, 7150615, 8188243, 8687463, 9553139

35. HMR_3089, EC 2.3.1.16
   3-oxododecanoyl-CoA + CoA => acetyl-CoA + decanoyl-CoA  (peroxisome)
   Genes: acaa1 and myo5b
   Evidence: PMID 1121274, 1679347, 3194209, 6378901, 8241273

36. HMR_3090, EC 1.3.3.6
   decanoyl-CoA + O2 => (2E)-decenoyl-CoA + H2O2  (peroxisome)
   Genes: acox1 or acox3
   Evidence: PMID 17603022, 6240978, 7876265

37. HMR_3091, EC 4.2.1.17
   (2E)-decenoyl-CoA + H2O => (S)-hydroxydecanoyl-CoA  (peroxisome)
   Genes: hadhab and ehhadh and eci1 and eci2
   Evidence: PMID 8012501, 8188243

38. HMR_3092, EC 1.1.1.35, 1.1.1.211
   (S)-hydroxydecanoyl-CoA + NAD+ => 3-oxodecanoyl-CoA + H+ + NADH  (peroxisome)
   Genes: acaa1 and ehhadh and hsd17b4
   Evidence: PMID 10231530, 10329704, 1550553, 1651711, 7150615, 8188243, 8687463, 9553139

39. HMR_3093, EC 2.3.1.16
   3-oxodecanoyl-CoA + CoA => acetyl-CoA + octanoyl-CoA  (peroxisome)
   Genes: acaa1 and myo5b
   Evidence: PMID 1121274, 1679347, 3194209, 6378901, 8241273

40. Acyl Coenzyme A Oxidase (HMR_3094), EC 1.3.3.6
   O2 + octanoyl-CoA => (2E)-octenoyl-CoA + H2O2  (peroxisome)
   Genes: acox1 or acox3
   Evidence: PMID 13295225, 3597357

41. Enoyl Coenzyme A Hydratase (HMR_3095), EC 4.2.1.17
   (2E)-octenoyl-CoA + H2O => (S)-hydroxyoctanoyl-CoA  (peroxisome)
   Genes: hadhab and ehhadh and eci1 and eci2
   Evidence: PMID 8012501, 8188243, 13295248

42. 3-Hydroxyacyl Coenzyme A Dehydrogenase (HMR_3096), EC 1.1.1.35, 1.1.1.211
   (S)-hydroxyoctanoyl-CoA + NAD+ => 3-oxooctanoyl-CoA + H+ + NADH  (peroxisome)
   Genes: acaa1 and ehhadh and hsd17b4
   Evidence: PMID 10231530, 10329704, 1550553, 1651711, 7150615, 8188243, 8687463, 9553139

43. Acetyl Coenzyme A C-Acyltransferase (HMR_3097), EC 2.3.1.16
   3-oxooctanoyl-CoA + CoA => acetyl-CoA + hexanoyl-CoA  (peroxisome)
   Genes: acaa1 and myo5b
   Evidence: PMID 1121274, 1679347, 3194209, 6378901, 8241273, 1550553

44. Acyl Coenzyme A Oxidase (HMR_3098), EC 1.3.3.6
   hexanoyl-CoA + O2 => (2E)-hexenoyl-CoA + H2O2  (peroxisome)
   Genes: acox1 or acox3
   Evidence: PMID 13295225, 3597357

45. Enoyl Coenzyme A Hydratase (HMR_3099), EC 4.2.1.17
   (2E)-hexenoyl-CoA + H2O => (S)-hydroxyhexanoyl-CoA  (peroxisome)
   Genes: hadhab and ehhadh and eci1 and eci2
   Evidence: PMID 8012501, 8188243

46. 3-Hydroxyacyl Coenzyme A Dehydrogenase (HMR_3100), EC 1.1.1.35, 1.1.1.211
   (S)-hydroxyhexanoyl-CoA + NAD+ => 3-oxohexanoyl-CoA + H+ + NADH  (peroxisome)
   Genes: acaa1 and ehhadh and hsd17b4
   Evidence: PMID 10231530, 10329704, 1550553, 1651711, 7150615, 8188243, 8687463, 9553139

47. Acetyl Coenzyme A C-Acyltransferase (HMR_3101), EC 2.3.1.16
   3-oxohexanoyl-CoA + CoA => acetyl-CoA + butyryl-CoA  (peroxisome)
   Genes: acaa1 and myo5b
   Evidence: PMID 10806397, 1121274, 1679347, 1735445, 1979337, 2048733, 3194209, 6378901, 8241273, 1550553

48. Acyl Coenzyme A Oxidase (HMR_3102), EC 1.3.3.6
   butyryl-CoA + O2 => crotonyl-CoA + H2O2  (peroxisome)
   Genes: acox1 or acox3
   Evidence: PMID 13295225, 3597357

49. HMR_3103, EC 4.2.1.17
   crotonyl-CoA + H2O => (S)-3-hydroxybutyryl-CoA  (peroxisome)
   Genes: hadhab and ehhadh and eci1 and eci2
   Evidence: PMID 1735445, 8012501, 8188243, 13295248

50. HMR_3104, EC 1.1.1.35, 1.1.1.211
   (S)-3-hydroxybutyryl-CoA + NAD+ => acetoacetyl-CoA + H+ + NADH  (peroxisome)
   Genes: acaa1 and ehhadh and hsd17b4
   Evidence: PMID 10231530, 10329704, 1651711, 1735445, 6773478, 7150615, 8188243, 8687463, 9553139

Genes: acox1, acox3, hadhab, ehhadh, eci1, eci2, acaa1, hsd17b4, myo5b